A KEGG organism pathway
Organism: Polaribacter haliotis (Prokaryotes > Bacteria > Bacteroidota > Polaribacter)
Projected from a reference pathway through KEGG orthologs, so not all of it need apply to this organism.

## Reaction sequence 1
(1) Tetrahydrofolate <=> 5,10-Methylenetetrahydrofolate. 5,10-Methylenetetrahydrofolate + Glycine + H2O <=> Tetrahydrofolate + L-Serine (R00945, EC 2.1.2.1). Catalysed by glycine hydroxymethyltransferase: H9I45_02415.
(2) 5,10-Methylenetetrahydrofolate <=> 5,10-Methenyltetrahydrofolate. 5,10-Methylenetetrahydrofolate + NADP+ <=> 5,10-Methenyltetrahydrofolate + NADPH (R01220, EC 1.5.1.5). Catalysed by methylenetetrahydrofolate dehydrogenase (NADP+) / methenyltetrahydrofolate cyclohydrolase: folD (H9I45_01580).
(3) 5,10-Methenyltetrahydrofolate <=> 10-Formyltetrahydrofolate. 5,10-Methenyltetrahydrofolate + H2O <=> 10-Formyltetrahydrofolate + H+ (R01655, EC 3.5.4.9). Catalysed by methylenetetrahydrofolate dehydrogenase (NADP+) / methenyltetrahydrofolate cyclohydrolase: folD.
(4) 10-Formyltetrahydrofolate <=> Tetrahydrofolate. Tetrahydrofolate + Formate + ATP <=> ADP + Orthophosphate + 10-Formyltetrahydrofolate (R00943, EC 6.3.4.3). Catalysed by formate--tetrahydrofolate ligase: H9I45_14025.

## Further reactions
- 5-Methyltetrahydrofolate <=> Tetrahydrofolate. 5-Methyltetrahydrofolate + L-Homocysteine <=> Tetrahydrofolate + L-Methionine (R00946, EC 2.1.1.13). Catalysed by 5-methyltetrahydrofolate--homocysteine methyltransferase: metH (H9I45_07930), H9I45_07935.
- Tetrahydrofolate <=> 5,10-Methylenetetrahydrofolate. [Protein]-S8-aminomethyldihydrolipoyllysine + Tetrahydrofolate <=> Dihydrolipoylprotein + 5,10-Methylenetetrahydrofolate + Ammonia (R04125, EC 2.1.2.10). Catalysed by glycine cleavage system T protein (aminomethyltransferase): gcvT (H9I45_02130).
- 5,10-Methylenetetrahydrofolate <=> Dihydrofolate. dUMP + 5,10-Methylenetetrahydrofolate <=> Dihydrofolate + dTMP (R02101, EC 2.1.1.45). Catalysed by thymidylate synthase: H9I45_13320.
- Dihydrofolate <=> Tetrahydrofolate. Tetrahydrofolate + NAD+ <=> Dihydrofolate + NADH + H+ (R00936, EC 1.5.1.3). Catalysed by dihydrofolate reductase: H9I45_13330.
- Dihydrofolate <=> Tetrahydrofolate. Tetrahydrofolate + NADP+ <=> Dihydrofolate + NADPH + H+ (R00939, EC 1.5.1.3). Catalysed by dihydrofolate reductase: H9I45_13330.
- 5,10-Methylenetetrahydrofolate => 5-Methyltetrahydrofolate. 5-Methyltetrahydrofolate + NAD+ <=> 5,10-Methylenetetrahydrofolate + NADH + H+ (R07168, EC 1.5.1.54). Catalysed by methylenetetrahydrofolate reductase (NADH): metF (H9I45_07925).
- 5,10-Methenyltetrahydrofolate => Folinic acid. Folinic acid <=> 5,10-Methenyltetrahydrofolate + H2O (R02300, EC 2.1.2.10). Catalysed by glycine cleavage system T protein (aminomethyltransferase): gcvT.
- Folinic acid => 5,10-Methenyltetrahydrofolate. ATP + Folinic acid + H+ <=> ADP + Orthophosphate + 5,10-Methenyltetrahydrofolate (R02301, EC 6.3.3.2). Catalysed by 5-formyltetrahydrofolate cyclo-ligase: H9I45_13460.
- 5,10-Methenyltetrahydrofolate => Tetrahydrofolate. 5'-Phosphoribosylglycinamide + 5,10-Methenyltetrahydrofolate + H2O <=> 5'-Phosphoribosyl-N-formylglycinamide + Tetrahydrofolate (R04326, EC 2.1.2.2). Catalysed by phosphoribosylglycinamide formyltransferase 1: H9I45_11090.
- 10-Formyltetrahydrofolate => Tetrahydrofolate. 10-Formyltetrahydrofolate + H2O <=> Formate + Tetrahydrofolate (R00944, EC 3.5.1.10). Catalysed by formyltetrahydrofolate deformylase: purU (H9I45_04620).
- 10-Formyltetrahydrofolate => Tetrahydrofolate. L-Methionyl-tRNA + 10-Formyltetrahydrofolate <=> Tetrahydrofolate + N-Formylmethionyl-tRNA (R03940, EC 2.1.2.9). Catalysed by methionyl-tRNA formyltransferase: H9I45_04970, H9I45_06445.
- 10-Formyltetrahydrofolate <=> Tetrahydrofolate. 10-Formyltetrahydrofolate + 5'-Phosphoribosylglycinamide <=> Tetrahydrofolate + 5'-Phosphoribosyl-N-formylglycinamide (R04325, EC 2.1.2.2). Catalysed by phosphoribosylglycinamide formyltransferase 1: H9I45_11090.
- 10-Formyltetrahydrofolate <=> Tetrahydrofolate. 10-Formyltetrahydrofolate + 1-(5'-Phosphoribosyl)-5-amino-4-imidazolecarboxamide <=> Tetrahydrofolate + 1-(5'-Phosphoribosyl)-5-formamido-4-imidazolecarboxamide (R04560, EC 2.1.2.3). Catalysed by phosphoribosylaminoimidazolecarboxamide formyltransferase / IMP cyclohydrolase: purH (H9I45_09195).
- Folate => Tetrahydrofolate. Tetrahydrofolate + 2 NAD+ <=> Folate + 2 NADH + 2 H+ (R00937, EC 1.5.1.3). Catalysed by dihydrofolate reductase: H9I45_13330.
- Folate => Tetrahydrofolate. Tetrahydrofolate + 2 NADP+ <=> Folate + 2 NADPH + 2 H+ (R00940, EC 1.5.1.3). Catalysed by dihydrofolate reductase: H9I45_13330.
- Folate <=> Dihydrofolate. Dihydrofolate + NAD+ <=> Folate + NADH + H+ (R02235, EC 1.5.1.3). Catalysed by dihydrofolate reductase: H9I45_13330.
- Folate <=> Dihydrofolate. Dihydrofolate + NADP+ <=> Folate + NADPH + H+ (R02236, EC 1.5.1.3). Catalysed by dihydrofolate reductase: H9I45_13330.

This pathway is One carbon pool by folate - Polaribacter haliotis.
KEGG pathway phal00670
Class: Metabolism > Metabolism of cofactors and vitamins

## Modules complete in this genome
- Methionine degradation (M00035)
- C1-unit interconversion, prokaryotes (M00140)
- Glycine cleavage system (M00621)
